Lanosterol biosynthesis in Fusarium oligoseptatum

Class: Terpene metabolism. Proteins placed by automatic annotation (unreviewed entries).

Sub-pathway: lanosterol from farnesyl diphosphate
Step 1 of 3: squalene synthase (EC 2.5.1.21). Genes: CEP52_015720 (A0A428SAH6)
  2 (2E,6E)-farnesyl diphosphate + NADPH + H(+) = squalene + 2 diphosphate + NADP(+) [RHEA:32295]
  2 (2E,6E)-farnesyl diphosphate + NADH + H(+) = squalene + 2 diphosphate + NAD(+) [RHEA:32299]
Step 2 of 3: squalene monooxygenase (EC 1.14.14.17). Genes: CEP52_013463 (A0A428STD4)
  squalene + reduced [NADPH--hemoprotein reductase] + O2 = (S)-2,3-epoxysqualene + oxidized [NADPH--hemoprotein reductase] + H2O + H(+) [RHEA:25282]
